Basal transcription factors - Oryctolagus cuniculus (rabbit)
KEGG pathway ocu03022
Organism: Oryctolagus cuniculus (rabbit) (Eukaryotes > Animals > Mammals > Lagomorpha)
The steps and any description are KEGG's general ones. This genome's genes are matched to them by orthology.
Class: Genetic Information Processing > Transcription

## Genes
GTF2A1L (100534011): general transcription factor IIA subunit 1 like [K03122]
GTF2A1 (100357517): general transcription factor IIA subunit 1 [K03122]
GTF2A2 (100355396): general transcription factor IIA subunit 2 [K03123]
GTF2B (100359058): general transcription factor IIB [K03124]
TBPL1 (100346981): TATA-box binding protein like 1 [K03120]
TBPL2 (100349947): TATA-box binding protein like 2 [K03120]
TBP (100343365): TATA-box binding protein [K03120]
TAF1 (100348935): TATA-box binding protein associated factor 1 [K03125; EC 2.3.1.48, 2.7.11.1]
TAF2 (100353006): TATA-box binding protein associated factor 2 [K03128]
TAF7 (100353662): TATA-box binding protein associated factor 7 [K03132]
TAF7L (103351964): TATA-box binding protein associated factor 7 like [K03132]
TAF8 (100350499): TATA-box binding protein associated factor 8 [K14649]
TAF3 (100339754): TATA-box binding protein associated factor 3 [K14650]
TAF10 (100356523): TATA-box binding protein associated factor 10 [K03134]
TAF5L (100339666): TATA-box binding protein associated factor 5 like [K03130]
TAF5 (100349019): TATA-box binding protein associated factor 5 [K03130]
TAF4 (100339543): transcription initiation factor TFIID subunit 4 [K03129]
TAF4B (100349838): TATA-box binding protein associated factor 4b [K03129]
TAF12 (100352341): TATA-box binding protein associated factor 12 [K03126]
TAF6L (100339101): TATA-box binding protein associated factor 6 like [K03131]
TAF6 (100343174): TATA-box binding protein associated factor 6 [K03131]
TAF9B (100338016): TATA-box binding protein associated factor 9b [K03133]
100342427: transcription initiation factor TFIID subunit 9B-like [K03133]
TAF11 (100356199): TATA-box binding protein associated factor 11 [K03135]
TAF13 (100340414): TATA-box binding protein associated factor 13 [K03127]
TAF15 (100348020): TATA-box binding protein associated factor 15 [K14651]
GTF2E1 (100343990): general transcription factor IIE subunit 1 [K03136]
GTF2E2 (100338045): general transcription factor IIE subunit 2 [K03137]
GTF2F2 (100339233): general transcription factor IIF subunit 2 [K03139; EC 5.6.2.-]
GTF2H1 (100342919): general transcription factor IIH subunit 1 [K03141]
GTF2H2C (100338745): general transcription factor IIH subunit 2 [K03142]
GTF2H3 (100347110): general transcription factor IIH subunit 3 [K03143]
ERCC3 (100348395): ERCC excision repair 3, TFIIH core complex helicase subunit [K10843; EC 5.6.2.4]
ERCC2 (100347957): ERCC excision repair 2, TFIIH core complex helicase subunit [K10844; EC 5.6.2.3]
GTF2H5 (103349943): general transcription factor IIH subunit 5 [K10845]
CDK7 (100358882): cyclin dependent kinase 7 [K02202; EC 2.7.11.22, 2.7.11.23]
MNAT1 (100349698): MNAT1, CDK activating kinase assembly factor [K10842]
CCNH (100358948): cyclin H [K06634]
GTF2I (100339683): general transcription factor IIi [K03121]
GTF2IRD1 (100340448): GTF2I repeat domain containing 1 [K03121]

## Related pathways
RNA polymerase; Nucleotide excision repair

## References
Thomas MC and Chiang CM. The general transcription machinery and general cofactors. Crit Rev Biochem Mol Biol 41:105-78 (2006) doi:10.1080/10409230600648736
Martinez E. Multi-protein complexes in eukaryotic gene transcription. Plant Mol Biol 50:925-47 (2002) doi:10.1023/A:1021258713850
Cler E et al. Recent advances in understanding the structure and function of general transcription factor TFIID. Cell Mol Life Sci 66:2123-34 (2009) doi:10.1007/s00018-009-0009-3
Malik S and Roeder RG. Transcriptional regulation through Mediator-like coactivators in yeast and metazoan cells. Trends Biochem Sci 25:277-283 (2000) doi:10.1016/S0968-0004(00)01596-6
